# Motor proteins - Entamoeba invadens
KEGG pathway eiv04814
Organism: Entamoeba invadens (Eukaryotes > Protists > Amoebozoa > Entamoeba)
Projected from a reference pathway through KEGG orthologs, so not all of it need apply to this organism.
Class: Cellular Processes > Cell motility

Genes
* EIN_015160: F-actin-capping protein subunit alpha, putative [K10364]
* EIN_018200: F-actin-capping protein subunit alpha-2, putative [K10364]
* EIN_044400: F-actin-capping protein subunit beta, putative [K10365]
* EIN_171480: tubulin alpha-1 chain, putative [K07374]
* EIN_404920: tubulin alpha-1 chain, putative [K07374]
* EIN_269110: tubulin beta-4q chain, putative [K07375]
* EIN_371110: tubulin beta chain, putative [K07375]
* EIN_056550: tubulin gamma chain, putative [K10389]
* EIN_060220: kinesin heavy chain isoform 5C, putative [K10396; EC 5.6.1.3]
* EIN_181580: Osmotic avoidance abnormal protein, putative [K10398]
* EIN_345750: kifc1, putative [K10405; EC 5.6.1.4]
* EIN_469650: kifc1, putative [K10405; EC 5.6.1.4]
* EIN_372390: myosin IB heavy chain, putative [K10356]
* EIN_043190: actin, putative [K05692]
* EIN_054230: actin, putative [K05692]
* EIN_117310: actin, putative [K05692]
* EIN_145800: actin, putative [K05692]
* EIN_145870: actin, putative [K05692]
* EIN_309200: actin, putative [K05692]
* EIN_309760: actin, putative [K05692]
* EIN_369650: actin, putative [K05692]
* EIN_370100: actin, putative [K05692]
* EIN_371380: actin, putative [K05692]
* EIN_372340: actin, putative [K05692]
* EIN_375750: actin, putative [K05692]
* EIN_375820: actin, putative [K05692]
* EIN_376830: actin, putative [K05692]
* EIN_377220: actin, putative [K05692]
* EIN_504880: actin, putative [K05692]
